One subsystem of AGORA2 Staphylococcus arlettae CVD059, a genome-scale metabolic model of Staphylococcus arlettae CVD059, version 2.01: 13 reactions and 17 genes.

1. Glycine oxidase, EC 1.4.3.19
   Glycine + O2 => Hydrogen peroxide + Iminoglycine  (cytosol)
   Genes: 1212545.3.73.peg

2. Thiazole synthase
   1-deoxy-D-xylulose 5-phosphate + Iminoglycine + Thiocarboxy-[ThiS protein] <=> 2-[(2R,5Z)-2-Carboxy-4-methylthiazol-5(2H)-ylidene]ethyl phosphate + 2 Water + proton + [ThiS protein]  (cytosol)
   Genes: 1212545.3.71.peg

3. GLYO1
   Glycine + Water + O2 => glyoxylate + Hydrogen peroxide + Ammonium  (cytosol)
   Genes: g.25560.CDS.976

4. tRNA uracil 4-sulfurtransferase
   Adenylyl-[ThiS protein] + S-sulfanylcysteine-[IscS protein] + Nicotinamide adenine dinucleotide phosphate - reduced <=> AMP + HS-[IscS protein] + Nicotinamide adenine dinucleotide phosphate + Thiocarboxy-[ThiS protein]  (cytosol)
   Genes: 1212545.3.1475_21.peg

5. thiazole phosphate synthesis
   ATP + L-cysteine + 1-deoxy-D-xylulose 5-phosphate + L-tyrosine => 4-Hydroxy-benzyl alcohol + 4-Methyl-5-(2-phosphoethyl)-thiazole + L-alanine + AMP + Carbon dioxide + Water + proton + Diphosphate  (cytosol)
   Genes: 1212545.3.peg.71

6. thiamine-phosphate diphosphorylase, EC 2.5.1.3
   2-Methyl-4-amino-5-hydroxymethylpyrimidine diphosphate + 4-Methyl-5-(2-phosphoethyl)-thiazole + proton => Diphosphate + Thiamin monophosphate  (cytosol)
   Genes: 1212545.3.peg.215 or 1212545.3.peg.74

7. thiamine-phosphate kinase, EC 2.7.4.16
   ATP + Thiamin monophosphate => ADP + Thiamine diphosphate  (cytosol)
   Genes: g.25560.CDS.2421

8. Thiamine-phosphate diphosphorylase
   2-Methyl-4-amino-5-hydroxymethylpyrimidine diphosphate + 4-Methyl-5-[2-(phosphonooxy)ethyl]-1,3-thiazole-2-carboxylate + 2 proton <=> Carbon dioxide + Diphosphate + Thiamin monophosphate  (cytosol)
   Genes: 1212545.3.215_5.peg or 1212545.3.74_5.peg

9. Thiamin Pyrophosphokinase (Ec 2.7.6.2)
   ATP + Thiamin => AMP + proton + Thiamine diphosphate  (cytosol)
   Genes: g.25560.CDS.2470

10. thiaminase, EC 3.5.99.2
   Water + Thiamin => 4-Amino-5-hydroxymethyl-2-methylpyrimidine + 4-Methyl-5-(2-hydroxyethyl)-thiazole + proton  (cytosol)
   Genes: g.25560.CDS.469 or g.25560.CDS.778

11. hydroxymethylpyrimidine kinase (ATP), EC 2.7.1.49
   4-Amino-5-hydroxymethyl-2-methylpyrimidine + ATP => 4-Amino-2-methyl-5-phosphomethylpyrimidine + ADP + proton  (cytosol)
   Genes: 1212545.3.peg.2038 or 1212545.3.peg.213

12. phosphomethylpyrimidine kinase, EC 2.7.4.7
   4-Amino-2-methyl-5-phosphomethylpyrimidine + ATP => 2-Methyl-4-amino-5-hydroxymethylpyrimidine diphosphate + ADP  (cytosol)
   Genes: 1212545.3.213_18.peg

13. hydroxyethylthiazole kinase, EC 2.7.1.50
   4-Methyl-5-(2-hydroxyethyl)-thiazole + ATP => 4-Methyl-5-(2-phosphoethyl)-thiazole + ADP + proton  (cytosol)
   Genes: g.25560.CDS.527

Subsystem: Thiamine metabolism